One subsystem of AGORA2 Yersinia bercovieri ATCC 43970, a genome-scale metabolic model of Yersinia bercovieri ATCC 43970, version 2.01: 7 reactions and 10 genes.

1. Adenosine phosphosulfate reductase (Menaquinol), EC 1.8.4.8
   Menaquinol 8 + Phosphoadenosine phosphosulfate -> 2 proton + Menaquinone 8 + adenosine 3,5-bismonophosphate(4-) + Sulfite  (cytosol)
   Genes: 349968.3.peg.3124

2. sulfite reductase (NADPH2), EC 1.8.1.2
   5 proton + 3 Nicotinamide adenine dinucleotide phosphate - reduced + Sulfite -> 3 Water + Hydrogen sulfide + 3 Nicotinamide adenine dinucleotide phosphate  (cytosol)
   Genes: 349968.5.3797_14.peg or 349968.5.3798_15.peg

3. Thiosulfate Sulfurtransferase, EC 2.8.1.1
   hydrogen cyanide + thiosulfate(2-) <-> proton + Sulfite + thiocyanate  (cytosol)
   Genes: g.1013.peg.2559

4. Sulfate adenyltransferase, EC 2.7.7.4
   ATP + GTP + Water + sulfate -> 5-adenylyl sulfate(2-) + GDP + hydrogenphosphate + Diphosphate  (cytosol)
   Genes: 349968.3.peg.3358 or 349968.3.peg.3359

5. Taurine dioxygenase, EC 1.14.11.17
   2-Oxoglutarate + O2 + Taurine -> Aminoacetaldehyde + Carbon dioxide + proton + Sulfite + Succinate  (cytosol)
   Genes: g.1013.peg.624

6. AMP,sulfite:thioredoxin-disulfide oxidoreductase(adenosine-5-phosphosulfate-forming), EC 1.8.4.10
   Water + Phosphoadenosine phosphosulfate + Reduced thioredoxin -> AMP + 2 proton + hydrogenphosphate + Sulfite + Oxidized thioredoxin  (cytosol)
   Genes: unknown gene and (g.1013.peg.2617 or g.1013.peg.2636)

7. Thioredoxin reductase (EC 1.8.1.9)
   proton + Nicotinamide adenine dinucleotide phosphate - reduced + Oxidized thioredoxin <-> Nicotinamide adenine dinucleotide phosphate + Reduced thioredoxin  (cytosol)
   Genes: g.1013.peg.818

Genes: 349968.3.peg.3124, g.1013.peg.2617, g.1013.peg.2636, 349968.3.peg.3358, 349968.3.peg.3359, 349968.5.3797_14.peg, 349968.5.3798_15.peg, g.1013.peg.624, g.1013.peg.2559, g.1013.peg.818

Subsystem: Sulfur metabolism